Pathway: Cornified envelope formation - Micromonospora profundi
KEGG pathway mprn04382
Organism: Micromonospora profundi (Prokaryotes > Bacteria > Actinomycetota > Micromonospora)
The steps and any description are KEGG's general ones. This genome's genes are matched to them by orthology.
Only part of this genome's gene assignments is listed here.
Class: Organismal Systems > Development and regeneration

Genes:
- hutH (Q3V37_01300): histidine ammonia-lyase [K01745; EC 4.3.1.3]
